Pathway: Arginine and proline metabolism - Mauremys reevesii (Reeves's turtle)
KEGG pathway mrv00330
Organism: Mauremys reevesii (Reeves's turtle) (Eukaryotes > Animals > Reptiles > Testudines)
Projected from a reference pathway through KEGG orthologs, so not all of it need apply to this organism.
Class: Metabolism > Amino acid metabolism

Proline metabolism (module M00972, complete in this genome):
1. L-Ornithine <=> L-Glutamate 5-semialdehyde. L-Ornithine + 2-Oxoglutarate <=> L-Glutamate 5-semialdehyde + L-Glutamate (R00667, EC 2.6.1.13). Catalysed by ornithine--oxo-acid transaminase: OAT (120368648).
2. L-Glutamate 5-semialdehyde <=> (S)-1-Pyrroline-5-carboxylate. L-Glutamate 5-semialdehyde <=> (S)-1-Pyrroline-5-carboxylate + H2O (R03314). Non-enzymatic.
3. (S)-1-Pyrroline-5-carboxylate <=> L-Proline. L-Proline + NAD+ <=> (S)-1-Pyrroline-5-carboxylate + NADH + H+ (R01248, EC 1.5.1.2). Catalysed by pyrroline-5-carboxylate reductase: PYCR1 (120383767), PYCR3 (120399331). Alternatively: L-Proline + NADP+ <=> (S)-1-Pyrroline-5-carboxylate + NADPH + H+ (R01251, EC 1.5.1.2). Catalysed by pyrroline-5-carboxylate reductase: PYCR1, PYCR3.
4. L-Proline => (S)-1-Pyrroline-5-carboxylate. L-Proline + Quinone <=> (S)-1-Pyrroline-5-carboxylate + Hydroquinone (R01253, EC 1.5.5.2). Catalysed by proline dehydrogenase: 120386290.

Creatine pathway (module M00047, complete in this genome):
1. L-Arginine <=> Guanidinoacetate. L-Arginine + Glycine <=> L-Ornithine + Guanidinoacetate (R00565, EC 2.1.4.1). Catalysed by glycine amidinotransferase: GATM (120373132).
2. Guanidinoacetate => Creatine. S-Adenosyl-L-methionine + Guanidinoacetate <=> S-Adenosyl-L-homocysteine + Creatine (R01883, EC 2.1.1.2). Catalysed by guanidinoacetate N-methyltransferase: GAMT (120391569).
3. Creatine => Phosphocreatine. ATP + Creatine <=> ADP + Phosphocreatine (R01881, EC 2.7.3.2). Catalysed by creatine kinase: CKMT1A (120372801), CKB (120404983), CKMT2 (120408662); creatine kinase M-type: CKM (120388109).
4. Phosphocreatine => Creatinine. Phosphocreatine <=> Creatinine + Orthophosphate (R07420). Non-enzymatic.

Proline biosynthesis, glutamate => proline (module M00015, complete in this genome):
1. L-Glutamate => L-Glutamyl 5-phosphate. ATP + L-Glutamate <=> ADP + L-Glutamyl 5-phosphate (R00239, EC 2.7.2.11). Catalysed by delta-1-pyrroline-5-carboxylate synthetase: ALDH18A1 (120368670).
2. L-Glutamyl 5-phosphate => L-Glutamate 5-semialdehyde. L-Glutamate 5-semialdehyde + Orthophosphate + NADP+ <=> L-Glutamyl 5-phosphate + NADPH + H+ (R03313, EC 1.2.1.41). Catalysed by delta-1-pyrroline-5-carboxylate synthetase: ALDH18A1.
3. L-Glutamate 5-semialdehyde <=> (S)-1-Pyrroline-5-carboxylate. L-Glutamate 5-semialdehyde <=> (S)-1-Pyrroline-5-carboxylate + H2O (R03314). Non-enzymatic.
4. (S)-1-Pyrroline-5-carboxylate <=> L-Proline. Reaction R01251 (PYCR1, PYCR3), as in step 3 of module M00972.

Polyamine biosynthesis, arginine => ornithine => putrescine (module M00134, complete in this genome):
1. L-Arginine => L-Ornithine. L-Arginine + H2O <=> L-Ornithine + Urea (R00551, EC 3.5.3.1). Catalysed by arginase: 120402122.
2. L-Ornithine => Putrescine. L-Ornithine <=> Putrescine + CO2 (R00670, EC 4.1.1.17). Catalysed by ornithine decarboxylase: AZIN2 (120389401), ODC1 (120401279).

GABA biosynthesis, eukaryotes, putrescine => GABA (module M00135, complete in this genome):
1. Putrescine => N-Acetylputrescine. Reaction R01156. No gene is listed for this step.
2. N-Acetylputrescine => N4-Acetylaminobutanal. N-Acetylputrescine + H2O + Oxygen <=> N4-Acetylaminobutanal + Ammonia + Hydrogen peroxide (R04025, EC 1.4.3.4). Catalysed by monoamine oxidase: 120389361, 120395245.
3. N4-Acetylaminobutanal => 4-Acetamidobutanoate. N4-Acetylaminobutanal + NAD+ + H2O <=> 4-Acetamidobutanoate + NADH + H+ (R05050, EC 1.2.1.3). Catalysed by aldehyde dehydrogenase (NAD+): ALDH2 (120385891), ALDH3A2 (120387265), ALDH16A1 (120388250); aldehyde dehydrogenase family 9 member A1: ALDH9A1 (120370350); aldehyde dehydrogenase family 7 member A1: ALDH7A1 (120408242).
4. 4-Acetamidobutanoate => 4-Aminobutanoate. Reaction R01987. No gene is listed for this step.

Polyamine biosynthesis, arginine => agmatine => putrescine => spermidine (module M00133, partly present):
1. L-Arginine => Agmatine. Reaction R00566. No gene is listed for this step.
2. Agmatine => Putrescine. Reaction R01157. No gene is listed for this step.
3. New starting compound: S-Adenosyl-L-methionine => S-Adenosylmethioninamine. S-Adenosyl-L-methionine + H+ <=> S-Adenosylmethioninamine + CO2 (R00178, EC 4.1.1.50). Catalysed by S-adenosylmethionine decarboxylase: AMD1 (120401004).
4. S-Adenosylmethioninamine + Putrescine => Spermidine. S-Adenosylmethioninamine + Putrescine <=> 5'-Methylthioadenosine + Spermidine (R01920, EC 2.5.1.16). Catalysed by spermidine synthase: SRM (120387853).

Further reactions:
  L-Glutamate 5-semialdehyde => L-Glutamate. L-Glutamate 5-semialdehyde + NADP+ + H2O <=> L-Glutamate + NADPH + H+ (R13148, EC 1.2.1.88). Catalysed by 1-pyrroline-5-carboxylate dehydrogenase: ALDH4A1 (120387811).
  L-Arginine => N(omega)-Hydroxyarginine. L-Arginine + Oxygen + NADPH + H+ <=> N(omega)-Hydroxyarginine + NADP+ + H2O (R00558, EC 1.14.13.39). Catalysed by nitric-oxide synthase, brain: NOS1 (120386165); nitric-oxide synthase, inducible: NOS2 (120387127); nitric-oxide synthase, endothelial: NOS3 (120397587).
  N(omega)-Hydroxyarginine => Nitric oxide. NADPH + 2 N(omega)-Hydroxyarginine + 2 Oxygen + H+ <=> NADP+ + 2 Nitric oxide + 2 L-Citrulline + 2 H2O (R00111, EC 1.14.13.39). Catalysed by nitric-oxide synthase, brain: NOS1; nitric-oxide synthase, inducible: NOS2; nitric-oxide synthase, endothelial: NOS3.
  4-Guanidinobutanoate <=> 4-Aminobutanoate. 4-Guanidinobutanoate + H2O <=> 4-Aminobutanoate + Urea (R01990, EC 3.5.3.7). Catalysed by taurocyamine/4-guanidinobutanoate/3-guanidinopropanoate hydrolase: AGMAT (120387757).
  4-Aminobutanoate => 4-Guanidinobutanoate. L-Arginine + 4-Aminobutanoate <=> L-Ornithine + 4-Guanidinobutanoate (R01989, EC 2.1.4.1). Catalysed by glycine amidinotransferase: GATM.
  4-Aminobutanoate <=> Homocarnosine. ATP + L-Histidine + 4-Aminobutanoate <=> ADP + Orthophosphate + Homocarnosine (R01991, EC 6.3.2.11). Catalysed by carnosine synthase: CARNS1 (120393419).
  4-Aminobutanoate => Homocarnosine. Homocarnosine + H2O <=> 4-Aminobutanoate + L-Histidine (R01992, EC 3.4.13.18, 3.4.13.20). Catalysed by beta-Ala-His dipeptidase: LOC120399587 (120399587); cytosolic nonspecific dipeptidase: 120396881, 120397455.
  Putrescine => 4-Aminobutyraldehyde. Putrescine + Oxygen + H2O <=> 4-Aminobutyraldehyde + Ammonia + Hydrogen peroxide (R01151, EC 1.4.3.22). Catalysed by diamine oxidase: AOC1 (120397756).
  4-Aminobutyraldehyde => 4-Aminobutanoate. 4-Aminobutyraldehyde + NADP+ + H2O <=> 4-Aminobutanoate + NADPH + H+ (R01986, EC 1.2.1.3). Catalysed by aldehyde dehydrogenase (NAD+): ALDH2, ALDH3A2, ALDH16A1; aldehyde dehydrogenase family 9 member A1: ALDH9A1; aldehyde dehydrogenase family 7 member A1: ALDH7A1.
  4-Aminobutyraldehyde => 4-Aminobutanoate. 4-Aminobutyraldehyde + NAD+ + H2O <=> 4-Aminobutanoate + NADH + H+ (R02549, EC 1.2.1.3). Catalysed by aldehyde dehydrogenase (NAD+): ALDH2, ALDH3A2, ALDH16A1; aldehyde dehydrogenase family 9 member A1: ALDH9A1; aldehyde dehydrogenase family 7 member A1: ALDH7A1.
  Putrescine => N-Acetylputrescine. Acetyl-CoA + Putrescine <=> CoA + N-Acetylputrescine (R01154, EC 2.3.1.57). Catalysed by diamine N-acetyltransferase: SATL1 (120371603), 120381870.
  S-Adenosylmethioninamine + Spermidine => Spermine. S-Adenosylmethioninamine + Spermidine <=> 5'-Methylthioadenosine + Spermine (R02869, EC 2.5.1.22). Catalysed by spermine synthase: SMS (120381777).
  Spermine => Spermidine. Spermine + Oxygen + H2O <=> Spermidine + 3-Aminopropanal + Hydrogen peroxide (R09076, EC 1.5.3.16). Catalysed by spermine oxidase: SMOX (120406319).
  L-Glutamate 5-semialdehyde => L-Glutamate. L-Glutamate 5-semialdehyde + NAD+ + H2O <=> L-Glutamate + NADH + H+ (R00245, EC 1.2.1.88). Catalysed by 1-pyrroline-5-carboxylate dehydrogenase: ALDH4A1.
  (S)-1-Pyrroline-5-carboxylate => L-Glutamate. (S)-1-Pyrroline-5-carboxylate + NAD+ + 2 H2O <=> L-Glutamate + NADH + H+ (R00707, EC 1.2.1.88). Catalysed by 1-pyrroline-5-carboxylate dehydrogenase: ALDH4A1.
  L-Proline => Hydroxyproline. L-Proline + 2-Oxoglutarate + Oxygen <=> Hydroxyproline + Succinate + CO2 (R01252, EC 1.14.11.2). Catalysed by prolyl 4-hydroxylase: P4HA1 (120368673), P4HA2 (120370763), P4HA3 (120373956).
  Hydroxyproline => L-1-Pyrroline-3-hydroxy-5-carboxylate. Hydroxyproline + Quinone <=> L-1-Pyrroline-3-hydroxy-5-carboxylate + Hydroquinone (R03295, EC 1.5.5.3). Catalysed by hydroxyproline dehydrogenase: PRODH2 (120404560).
  L-1-Pyrroline-3-hydroxy-5-carboxylate => Hydroxyproline. Hydroxyproline + NAD+ <=> L-1-Pyrroline-3-hydroxy-5-carboxylate + NADH + H+ (R03291, EC 1.5.1.2). Catalysed by pyrroline-5-carboxylate reductase: PYCR1, PYCR3.
  L-1-Pyrroline-3-hydroxy-5-carboxylate => Hydroxyproline. Hydroxyproline + NADP+ <=> L-1-Pyrroline-3-hydroxy-5-carboxylate + NADPH + H+ (R03293, EC 1.5.1.2). Catalysed by pyrroline-5-carboxylate reductase: PYCR1, PYCR3.
  L-4-Hydroxyglutamate semialdehyde => L-erythro-4-Hydroxyglutamate. L-erythro-4-Hydroxyglutamate + NADH + H+ <=> L-4-Hydroxyglutamate semialdehyde + NAD+ + H2O (R05051, EC 1.2.1.88). Catalysed by 1-pyrroline-5-carboxylate dehydrogenase: ALDH4A1.
  L-erythro-4-Hydroxyglutamate => (4R)-4-Hydroxy-2-oxoglutarate. L-erythro-4-Hydroxyglutamate + 2-Oxoglutarate <=> (4R)-4-Hydroxy-2-oxoglutarate + L-Glutamate (R05052, EC 2.6.1.1). Catalysed by aspartate aminotransferase, cytoplasmic: GOT1 (120368638), GOT1L1 (120396430); aspartate aminotransferase, mitochondrial: GOT2 (120384627).
  L-1-Pyrroline-3-hydroxy-5-carboxylate => L-erythro-4-Hydroxyglutamate. L-1-Pyrroline-3-hydroxy-5-carboxylate + NAD+ + 2 H2O <=> L-erythro-4-Hydroxyglutamate + NADH + H+ (R04444, EC 1.2.1.88). Catalysed by 1-pyrroline-5-carboxylate dehydrogenase: ALDH4A1.
  L-1-Pyrroline-3-hydroxy-5-carboxylate => L-erythro-4-Hydroxyglutamate. L-1-Pyrroline-3-hydroxy-5-carboxylate + NADP+ + 2 H2O <=> L-erythro-4-Hydroxyglutamate + NADPH + H+ (R04445, EC 1.2.1.88). Catalysed by 1-pyrroline-5-carboxylate dehydrogenase: ALDH4A1.
  D-Proline => 1-Pyrroline-2-carboxylate. D-Proline + Oxygen <=> 1-Pyrroline-2-carboxylate + Hydrogen peroxide (R02894, EC 1.4.3.3). Catalysed by D-amino-acid oxidase: DAO (120386018).
  Peptide => L-Proline. Peptide + H2O <=> L-Proline + Peptide (R00135, EC 3.4.11.5). Catalysed by cytosol aminopeptidase: LAP3 (120406826).
  trans-3-Hydroxy-L-proline => 1-Pyrroline-2-carboxylate. trans-3-Hydroxy-L-proline <=> 1-Pyrroline-2-carboxylate + H2O (R04374, EC 4.2.1.77). Catalysed by trans-L-3-hydroxyproline dehydratase: L3HYPDH (120404156).

Modules complete in this genome:
  Polyamine biosynthesis, arginine => ornithine => putrescine (M00134)
  GABA biosynthesis, eukaryotes, putrescine => GABA (M00135)
  Creatine pathway (M00047)
  Proline biosynthesis, glutamate => proline (M00015)
  Proline degradation, proline => glutamate (M00970)
  Proline metabolism (M00972)
